GMP biosynthesis in Bradyrhizobium erythrophlei

Class: Purine metabolism. Proteins placed by automatic annotation (unreviewed entries).

Sub-pathway: GMP from XMP (L-Gln route)
Step 1 of 1: GMP synthase (glutamine-hydrolyzing) (EC 6.3.5.2). Genes: guaA (SAMN05444170_7304, A0A1M7UXE9)
  XMP + L-glutamine + ATP + H2O = GMP + L-glutamate + AMP + diphosphate + 2 H(+) [RHEA:11680]
